Organism: Agrococcus sediminis. Proteins placed by automatic annotation (unreviewed entries).

Sub-pathway: AMP from ADP
Step 1 of 1: adenylate kinase (EC 2.7.4.3). Genes: adk (FQ330_04730, A0A5M8QGD6)
  AMP + ATP = 2 ADP [RHEA:12973]

Pathway: AMP biosynthesis via salvage pathway (purine metabolism) in Agrococcus sediminis.
